Glycosphingolipid biosynthesis - ganglio series in Dictyostelium discoideum AX4
Subsystem of Path2Models BMID000000141759, a genome-scale metabolic model of Dictyostelium discoideum AX4. It holds 4 reactions and 4 genes.
The model assigns no subsystems; reactions are grouped by the KEGG pathway of their KEGG reaction, so a group may be only a fragment of its pathway. Arrows are two-way because the pipeline did not curate directions.

1. D-Galactosyl-N-acetyl-D-galactosaminyl-(N-acetylneuraminyl)-D- galactosyl-D-glucosylceramide galactohydrolase (MNXR59685_i), EC 3.2.1.23
   beta-D-galactosyl-(1->3)-beta-D-N-acetyl-galactosaminyl-(1->4)-[alpha-N-acetylneuraminyl-(2->3)]-beta-D-galactosyl-(1->4)-beta-D-glucosyl-(1<->1')-ceramide + H2O ⇌ D-galactopyranose + beta-D-GalNAc-(1->4)-[alpha-Neu5Ac-(2->3)]-beta-D-Gal-(1->4)-beta-D-Glc-(1<->1')-Cer  (intracellular)
   Genes: glb1

2. N-Acetyl-D-galactosaminyl-(N-acetylneuraminyl)-D-galactosyl-D- glucosylceramide N-acetylhexosaminohydrolase (MNXR59672_i), EC 3.2.1.52
   H2O + beta-D-GalNAc-(1->4)-[alpha-Neu5Ac-(2->3)]-beta-D-Gal-(1->4)-beta-D-Glc-(1<->1')-Cer ⇌ N-acetyl-D-galactosamine + alpha-N-acetylneuraminyl-(2->3)-alpha-D-galactosyl-(1->4)-beta-D-glucosyl-(1<->1)-ceramide  (intracellular)
   Genes: nagB or nagA or nagD

3. (N-Acetylneuraminyl)-galactosylglucosylceramide N-acetylgalactosaminyltransferase (MNXR56880_i), EC 2.4.1.165, 2.4.1.92
   H(+) + UDP + beta-D-GalNAc-(1->4)-[alpha-Neu5Ac-(2->3)]-beta-D-Gal-(1->4)-beta-D-Glc-(1<->1')-Cer ⇌ UDP-N-acetyl-alpha-D-galactosamine + alpha-N-acetylneuraminyl-(2->3)-alpha-D-galactosyl-(1->4)-beta-D-glucosyl-(1<->1)-ceramide  (intracellular)
   Genes: nagB or nagA or nagD

4. UDPgalactose:N-acetyl-D-galactosaminyl-(N-acetylneuraminyl)-D-galactosyl-D-glucosyl-N-acylsphingosine beta-1,3-D-galactosyltransferase (MNXR59683_i), EC 2.4.1.62
   H(+) + beta-D-galactosyl-(1->3)-beta-D-N-acetyl-galactosaminyl-(1->4)-[alpha-N-acetylneuraminyl-(2->3)]-beta-D-galactosyl-(1->4)-beta-D-glucosyl-(1<->1')-ceramide + UDP ⇌ UDP-alpha-D-galactose + beta-D-GalNAc-(1->4)-[alpha-Neu5Ac-(2->3)]-beta-D-Gal-(1->4)-beta-D-Glc-(1<->1')-Cer  (intracellular)
   Genes: glb1